Pathway: Lysine biosynthesis - Alloscardovia omnicolens AN1009
KEGG pathway aom00300
Organism: Alloscardovia omnicolens AN1009
Derived from the reference map by orthology, which does not show that the pathway is active here.
Only part of this genome's gene assignments is listed here.
Class: Metabolism > Amino acid metabolism

[Reactions]
  (2S,4S)-4-Hydroxy-2,3,4,5-tetrahydrodipicolinate => 2,3,4,5-Tetrahydrodipicolinate. 2,3,4,5-Tetrahydrodipicolinate + NAD+ + H2O <=> (2S,4S)-4-Hydroxy-2,3,4,5-tetrahydrodipicolinate + NADH + H+ (R04198, EC 1.17.1.8). Catalysed by 4-hydroxy-tetrahydrodipicolinate reductase: dapB (ABXS68_03030).
  (2S,4S)-4-Hydroxy-2,3,4,5-tetrahydrodipicolinate => 2,3,4,5-Tetrahydrodipicolinate. 2,3,4,5-Tetrahydrodipicolinate + NADP+ + H2O <=> (2S,4S)-4-Hydroxy-2,3,4,5-tetrahydrodipicolinate + NADPH + H+ (R04199, EC 1.17.1.8). Catalysed by 4-hydroxy-tetrahydrodipicolinate reductase: dapB.
  2,3,4,5-Tetrahydrodipicolinate => N-Succinyl-2-L-amino-6-oxoheptanedioate. Succinyl-CoA + 2,3,4,5-Tetrahydrodipicolinate + H2O <=> CoA + N-Succinyl-2-L-amino-6-oxoheptanedioate (R04365, EC 2.3.1.117). Catalysed by 2,3,4,5-tetrahydropyridine-2,6-dicarboxylate N-succinyltransferase: dapD (ABXS68_06565).
